One subsystem of EMBL GEMs Roseivivax jejudonensis CECT 8625, a genome-scale metabolic model of Roseivivax jejudonensis CECT 8625: 8 reactions and 13 genes.
The model file names no subsystems; reactions are grouped by the subsystem or pathway that their identifiers have in BiGG, VMH, KEGG or MetaCyc, so a group may be only a fragment of its pathway.

- Cys-Gly + H2O => L-Cysteine + Glycine in the cytosol. Alanyl aminopeptidase (cys-gly) (EC 3.4.13.18), encoded by WP_085790590.1 or WP_085791069.1 or WP_085791992.1.
- ATP + GTP + H2O + Sulfate => Adenosine 5'-phosphosulfate + GDP + Phosphate + Diphosphate in the cytosol. Sulfate adenyltransferase (EC 2.7.7.4), encoded by WP_085793778.1.
- Adenosine 5'-phosphosulfate + ATP => ADP + H+ + 3'-Phosphoadenylyl sulfate in the cytosol. Adenylyl-sulfate kinase (EC 2.7.1.25), encoded by WP_085793675.1.
- 3'-Phosphoadenylyl sulfate + Reduced thioredoxin => 2 H+ + Adenosine 3',5'-bisphosphate + Sulfite + Oxidized thioredoxin in the cytosol. Phosphoadenylyl-sulfate reductase (thioredoxin) (EC 1.8.4.8), encoded by WP_085790705.1 or WP_085791661.1.
- H2O + Adenosine 3',5'-bisphosphate => AMP + Phosphate in the cytosol. 3',5'-bisphosphate nucleotidase (EC 3.1.3.7), encoded by WP_085790769.1.
- Glutaredoxin (reduced) + 3'-Phosphoadenylyl sulfate => Glutaredoxin (oxidized) + 2 H+ + Adenosine 3',5'-bisphosphate + Sulfite in the cytosol. Phosphoadenylyl-sulfate reductase (glutaredoxin) (EC 1.8.4.8), encoded by WP_085793377.1.
- Acetyl-CoA + L-Serine <=> O-Acetyl-L-serine + CoA in the cytosol. Serine O-acetyltransferase (EC 2.3.1.30), encoded by WP_085791472.1 or WP_085792180.1.
- O-Acetyl-L-serine + Hydrogen sulfide => Acetate + L-Cysteine + H+ in the cytosol. Cysteine synthase (EC 2.5.1.65), encoded by WP_085790942.1 or WP_085791721.1.

Subsystem: Cysteine Metabolism